Hexose metabolism in Centipeda flueggei ATCC 43531

Class: Carbohydrate metabolism. Proteins placed by automatic annotation (unreviewed entries).

Member: aldose 1-epimerase (EC 5.1.3.3). Genes: HMPREF0908_0305 (C4V1B1)
  alpha-D-glucose = beta-D-glucose [RHEA:10264]
